A KEGG organism pathway
Organism: Enterobacter ludwigii EcWSU1 (Prokaryotes > Bacteria > Enterobacteria > Enterobacter)
Derived from the reference map by orthology, which does not show that the pathway is active here.

Reaction sequence 1
1) Acetyl-CoA + Oxaloacetate <=> Citrate. Citrate + CoA <=> Acetyl-CoA + H2O + Oxaloacetate (R00351, EC 2.3.3.1). Catalysed by citrate synthase: gltA (EcWSU1_01268).
2) Citrate <=> cis-Aconitate. Citrate <=> cis-Aconitate + H2O (R01325, EC 4.2.1.3). Catalysed by aconitate hydratase: acnA (EcWSU1_02505); aconitate hydratase 2 / 2-methylisocitrate dehydratase: acnB (EcWSU1_00735).
3) cis-Aconitate <=> Isocitrate. Isocitrate <=> cis-Aconitate + H2O (R01900, EC 4.2.1.3). Catalysed by aconitate hydratase: acnA; aconitate hydratase 2 / 2-methylisocitrate dehydratase: acnB.
4) Isocitrate => Glyoxylate. Isocitrate <=> Succinate + Glyoxylate (R00479, EC 4.1.3.1). Catalysed by isocitrate/methylisocitrate lyase: aceA (EcWSU1_00234).
5) Acetyl-CoA + Glyoxylate <=> (S)-Malate. (S)-Malate + CoA <=> Acetyl-CoA + H2O + Glyoxylate (R00472, EC 2.3.3.9). Catalysed by malate synthase: aceB (EcWSU1_00233).
6) (S)-Malate <=> Oxaloacetate. (S)-Malate + NAD+ <=> Oxaloacetate + NADH + H+ (R00342, EC 1.1.1.37). Catalysed by malate dehydrogenase: mdh (EcWSU1_04040).

Further reactions
- Acetyl-CoA => Acetoacetyl-CoA. 2 Acetyl-CoA <=> CoA + Acetoacetyl-CoA (R00238, EC 2.3.1.9). Catalysed by acetyl-CoA C-acetyltransferase: atoB (EcWSU1_01825), yqeF (EcWSU1_03658).
- 2-Phosphoglycolate => Glycolate. 2-Phosphoglycolate + H2O <=> Glycolate + Orthophosphate (R01334, EC 3.1.3.18). Catalysed by phosphoglycolate phosphatase: gph (EcWSU1_04172).
- Hydrogen peroxide => Oxygen. 2 Hydrogen peroxide <=> Oxygen + 2 H2O (R00009, EC 1.11.1.6). Catalysed by catalase: srpA (EcWSU1_01131), katE (EcWSU1_01796).
- Glycine => L-Serine. 5,10-Methylenetetrahydrofolate + Glycine + H2O <=> Tetrahydrofolate + L-Serine (R00945, EC 2.1.2.1). Catalysed by glycine hydroxymethyltransferase: glyA1 (EcWSU1_03358).
- Hydroxypyruvate => D-Glycerate. D-Glycerate + NAD+ <=> Hydroxypyruvate + NADH + H+ (R01388, EC 1.1.1.81). Catalysed by glyoxylate/hydroxypyruvate/2-ketogluconate reductase: ghrB (EcWSU1_00184); glyoxylate/hydroxypyruvate reductase: ghrA (EcWSU1_01624).
- Hydroxypyruvate => D-Glycerate. D-Glycerate + NADP+ <=> Hydroxypyruvate + NADPH + H+ (R01392, EC 1.1.1.79, 1.1.1.81). Catalysed by glyoxylate/hydroxypyruvate/2-ketogluconate reductase: ghrB; glyoxylate/hydroxypyruvate reductase: ghrA.
- Glycine => Ammonia. Glycine + Tetrahydrofolate + NAD+ <=> 5,10-Methylenetetrahydrofolate + Ammonia + CO2 + NADH + H+ (R01221, EC 1.4.1.27). Catalysed by glycine cleavage system P protein (glycine dehydrogenase): gcvP (EcWSU1_03702); dihydrolipoyl dehydrogenase: lpdA (EcWSU1_00732); glycine cleavage system T protein (aminomethyltransferase): gcvT (EcWSU1_03704); glycine cleavage system H protein: gcvH (EcWSU1_03703).
- Formate <=> CO2. Formate + NAD+ <=> H+ + CO2 + NADH (R00519, EC 1.17.1.9). Catalysed by formate dehydrogenase major subunit: fdoG (EcWSU1_04468), fdoG (EcWSU1_04469); formate dehydrogenase iron-sulfur subunit: fdoH (EcWSU1_04470); formate dehydrogenase subunit gamma: fdoI (EcWSU1_04471).
- Glycolate <=> Glyoxylate. Glycolate + NADP+ <=> Glyoxylate + NADPH + H+ (R00465, EC 1.1.1.79). Catalysed by glyoxylate/hydroxypyruvate/2-ketogluconate reductase: ghrB; glyoxylate/hydroxypyruvate reductase: ghrA.
- L-Glutamate => L-Glutamine. ATP + L-Glutamate + Ammonia <=> ADP + Orthophosphate + L-Glutamine (R00253, EC 6.3.1.2). Catalysed by glutamine synthetase: glnA (EcWSU1_04488).
- D-Glycerate <=> 2-Hydroxy-3-oxopropanoate. D-Glycerate + NAD+ <=> 2-Hydroxy-3-oxopropanoate + NADH + H+ (R01745, EC 1.1.1.60). Catalysed by 2-hydroxy-3-oxopropionate reductase: garR (EcWSU1_03933).
- D-Glycerate <=> 2-Hydroxy-3-oxopropanoate. D-Glycerate + NADP+ <=> 2-Hydroxy-3-oxopropanoate + NADPH + H+ (R01747, EC 1.1.1.60). Catalysed by 2-hydroxy-3-oxopropionate reductase: garR.
- D-Glycerate => 2-Phospho-D-glycerate. D-Glycerate + ATP <=> 2-Phospho-D-glycerate + ADP (R08572, EC 2.7.1.165). Catalysed by glycerate 2-kinase: garK (EcWSU1_03593), garK (EcWSU1_03932).
- Acetate => Acetyl-CoA. ATP + Acetate + CoA <=> AMP + Diphosphate + Acetyl-CoA (R00235, EC 6.2.1.1). Catalysed by acetyl-CoA synthetase: acs (EcWSU1_00294).
- 4-Hydroxy-2-oxoglutarate <=> Pyruvate + Glyoxylate (R00470, EC 4.1.3.42). Catalysed by 2-dehydro-3-deoxyphosphogluconate aldolase / (4S)-4-hydroxy-2-oxoglutarate aldolase: eda (EcWSU1_02775).
- N-Formylderivatives => Formate. 10-Formyltetrahydrofolate + H2O <=> Formate + Tetrahydrofolate (R00944, EC 3.5.1.10). Catalysed by formyltetrahydrofolate deformylase: purU (EcWSU1_02595).

Name of this pathway: Glyoxylate and dicarboxylate metabolism - Enterobacter ludwigii EcWSU1
KEGG pathway eec00630
Class: Metabolism > Carbohydrate metabolism

Modules complete in this genome
- Glyoxylate cycle (M00012)
- Glycine cleavage system (M00621)
